Citrate cycle (TCA cycle) - Corynebacterium confusum
KEGG pathway ccou00020
Organism: Corynebacterium confusum (Prokaryotes > Bacteria > Actinomycetota > Corynebacterium)
The steps and any description are KEGG's general ones. This genome's genes are matched to them by orthology.
Class: Metabolism > Carbohydrate metabolism

The citrate cycle (TCA cycle, Krebs cycle) is an important aerobic pathway for the final steps of the oxidation of carbohydrates and fatty acids. The cycle starts with acetyl-CoA, the activated form of acetate, derived from glycolysis and pyruvate oxidation for carbohydrates and from beta oxidation of fatty acids. The two-carbon acetyl group in acetyl-CoA is transferred to the four-carbon compound of oxaloacetate to form the six-carbon compound of citrate. In a series of reactions two carbons in citrate are oxidized to CO2 and the reaction pathway supplies NADH for use in the oxidative phosphorylation and other metabolic processes. The pathway also supplies important precursor metabolites including 2-oxoglutarate. At the end of the cycle the remaining four-carbon part is transformed back to oxaloacetate. According to the genome sequence data, many organisms seem to lack genes for the full cycle, but contain genes for specific segments.

## Citrate cycle (TCA cycle, Krebs cycle) (module M00009, complete in this genome)
1. Acetyl-CoA + Oxaloacetate <=> Citrate. Citrate + CoA <=> Acetyl-CoA + H2O + Oxaloacetate (R00351, EC 2.3.3.1). Catalysed by citrate synthase: gltA2 (CCONF_03620).
2. Citrate <=> Isocitrate. Citrate <=> cis-Aconitate + H2O (R01325, EC 4.2.1.3). Catalysed by aconitate hydratase: acn (CCONF_06155). Then: Isocitrate <=> cis-Aconitate + H2O (R01900, EC 4.2.1.3). Catalysed by aconitate hydratase: acn. Alternatively: Citrate <=> Isocitrate (R01324, EC 4.2.1.3). Catalysed by aconitate hydratase: acn.
3. Isocitrate => 2-Oxoglutarate. Isocitrate + NADP+ <=> Oxalosuccinate + NADPH + H+ (R01899, EC 1.1.1.42). Catalysed by isocitrate dehydrogenase: icd (CCONF_02590). Then: Oxalosuccinate <=> 2-Oxoglutarate + CO2 (R00268, EC 1.1.1.42). Catalysed by isocitrate dehydrogenase: icd. Alternatively: Isocitrate + NADP+ <=> 2-Oxoglutarate + CO2 + NADPH + H+ (R00267, EC 1.1.1.42). Catalysed by isocitrate dehydrogenase: icd.
4. 2-Oxoglutarate + Enzyme N6-(lipoyl)lysine => [Dihydrolipoyllysine-residue succinyltransferase] S-succinyldihydrolipoyllysine. 2-Oxoglutarate + Thiamin diphosphate <=> 3-Carboxy-1-hydroxypropyl-ThPP + CO2 (R00621, EC 1.2.4.2). Catalysed by multifunctional 2-oxoglutarate metabolism enzyme: odhA (CCONF_04715). Then: 3-Carboxy-1-hydroxypropyl-ThPP + Enzyme N6-(lipoyl)lysine <=> [Dihydrolipoyllysine-residue succinyltransferase] S-succinyldihydrolipoyllysine + Thiamin diphosphate (R03316, EC 1.2.4.2). Catalysed by multifunctional 2-oxoglutarate metabolism enzyme: odhA. Alternatively: 2-Oxoglutarate + Enzyme N6-(lipoyl)lysine <=> [Dihydrolipoyllysine-residue succinyltransferase] S-succinyldihydrolipoyllysine + CO2 (R01700, EC 1.2.4.2). Catalysed by multifunctional 2-oxoglutarate metabolism enzyme: odhA.
5. [Dihydrolipoyllysine-residue succinyltransferase] S-succinyldihydrolipoyllysine <=> Succinyl-CoA + Enzyme N6-(dihydrolipoyl)lysine. Succinyl-CoA + Enzyme N6-(dihydrolipoyl)lysine <=> CoA + [Dihydrolipoyllysine-residue succinyltransferase] S-succinyldihydrolipoyllysine (R02570, EC 2.3.1.61). Catalysed by multifunctional 2-oxoglutarate metabolism enzyme: odhA.
6. Enzyme N6-(dihydrolipoyl)lysine <=> Enzyme N6-(lipoyl)lysine. Enzyme N6-(dihydrolipoyl)lysine + NAD+ <=> Enzyme N6-(lipoyl)lysine + NADH + H+ (R07618, EC 1.8.1.4). Catalysed by dihydrolipoyl dehydrogenase: lpd (CCONF_01245).
7. Succinyl-CoA <=> Succinate. Succinyl-CoA + Acetate <=> Acetyl-CoA + Succinate (R10343, EC 2.8.3.18). Catalysed by succinyl-CoA:acetate CoA-transferase: cat1 (CCONF_09590).
8. Succinate <=> Fumarate. Quinone + Succinate <=> Hydroquinone + Fumarate (R02164, EC 1.3.5.1). Catalysed by succinate dehydrogenase flavoprotein subunit: frdA (CCONF_01265); succinate dehydrogenase iron-sulfur subunit: frdB (CCONF_01270); succinate dehydrogenase cytochrome b subunit: CCONF_01260.
9. Fumarate <=> (S)-Malate. (S)-Malate <=> Fumarate + H2O (R01082, EC 4.2.1.2). Catalysed by fumarate hydratase, class II: fumC (CCONF_04355).
10. (S)-Malate => Oxaloacetate. (S)-Malate + NAD+ <=> Oxaloacetate + NADH + H+ (R00342, EC 1.1.1.37). Catalysed by malate dehydrogenase: mdh (CCONF_09010). Alternatively: (S)-Malate + Quinone <=> Oxaloacetate + Hydroquinone (R00361, EC 1.1.5.4). Catalysed by malate dehydrogenase (quinone): mqo (CCONF_07255).

## Pyruvate oxidation, pyruvate => acetyl-CoA (module M00307, complete in this genome)
1. Pyruvate + Thiamin diphosphate => 2-(alpha-Hydroxyethyl)thiamine diphosphate. Pyruvate + Thiamin diphosphate <=> 2-(alpha-Hydroxyethyl)thiamine diphosphate + CO2 (R00014, EC 1.2.4.1). Catalysed by pyruvate dehydrogenase E1 component: aceE (CCONF_08240).
2. 2-(alpha-Hydroxyethyl)thiamine diphosphate + Enzyme N6-(lipoyl)lysine <=> [Dihydrolipoyllysine-residue acetyltransferase] S-acetyldihydrolipoyllysine + Thiamin diphosphate (R03270, EC 1.2.4.1). Catalysed by pyruvate dehydrogenase E1 component: aceE.
3. [Dihydrolipoyllysine-residue acetyltransferase] S-acetyldihydrolipoyllysine <=> Acetyl-CoA + Enzyme N6-(dihydrolipoyl)lysine. Acetyl-CoA + Enzyme N6-(dihydrolipoyl)lysine <=> CoA + [Dihydrolipoyllysine-residue acetyltransferase] S-acetyldihydrolipoyllysine (R02569, EC 2.3.1.12). Catalysed by pyruvate dehydrogenase E2 component (dihydrolipoyllysine-residue acetyltransferase): aceF (CCONF_08045).
- Alternative to steps 1-3: Pyruvate => Acetyl-CoA. Pyruvate + CoA + NAD+ <=> Acetyl-CoA + CO2 + NADH + H+ (R00209, EC 1.2.1.104). Catalysed by pyruvate dehydrogenase E1 component: aceE; dihydrolipoyl dehydrogenase: lpd; pyruvate dehydrogenase E2 component (dihydrolipoyllysine-residue acetyltransferase): aceF.
4. Enzyme N6-(dihydrolipoyl)lysine <=> Enzyme N6-(lipoyl)lysine. Reaction R07618 (lpd), as in step 6 of module M00009.

## Further reactions
- Oxaloacetate => Phosphoenolpyruvate. GTP + Oxaloacetate <=> GDP + Phosphoenolpyruvate + CO2 (R00431, EC 4.1.1.32). Catalysed by phosphoenolpyruvate carboxykinase (GTP): pckG (CCONF_10710).
- Oxaloacetate => Phosphoenolpyruvate. ITP + Oxaloacetate <=> IDP + Phosphoenolpyruvate + CO2 (R00726, EC 4.1.1.32). Catalysed by phosphoenolpyruvate carboxykinase (GTP): pckG.
- Pyruvate => Oxaloacetate. ATP + Pyruvate + HCO3- <=> ADP + Orthophosphate + Oxaloacetate (R00344, EC 6.4.1.1). Catalysed by pyruvate carboxylase: cfiB (CCONF_02730).

## Modules complete in this genome
- Citrate cycle, first carbon oxidation, oxaloacetate => 2-oxoglutarate (M00010)
- Citrate cycle, second carbon oxidation, 2-oxoglutarate => oxaloacetate (M00011)
- Gluconeogenesis, oxaloacetate => fructose-6P (M00003)
- Citrate cycle (TCA cycle, Krebs cycle) (M00009)
- Pyruvate oxidation, pyruvate => acetyl-CoA (M00307)
- Methylcitrate cycle (M00982)
